Organism: Coemansia reversa NRRL 1564. Proteins placed by automatic annotation (unreviewed entries).

Sub-pathway: 5-amino-1-(5-phospho-D-ribosyl)imidazole from N(2)-formyl-N(1)-(5-phospho-D-ribosyl)glycinamide
Step 1 of 2: phosphoribosylformylglycinamidine synthase (EC 6.3.5.3). Genes: COEREDRAFT_78495 (A0A2G5B2D8)
  N(2)-formyl-N(1)-(5-phospho-beta-D-ribosyl)glycinamide + L-glutamine + ATP + H2O = 2-formamido-N(1)-(5-O-phospho-beta-D-ribosyl)acetamidine + L-glutamate + ADP + phosphate + H(+) [RHEA:17129]
Step 2 of 2: phosphoribosylformylglycinamidine cyclo-ligase (EC 6.3.3.1); phosphoribosylamine--glycine ligase (EC 6.3.4.13). Genes: COEREDRAFT_79312 (A0A2G5BK54)
  2-formamido-N(1)-(5-O-phospho-beta-D-ribosyl)acetamidine + ATP = 5-amino-1-(5-phospho-beta-D-ribosyl)imidazole + ADP + phosphate + H(+) [RHEA:23032]
  5-phospho-beta-D-ribosylamine + glycine + ATP = N(1)-(5-phospho-beta-D-ribosyl)glycinamide + ADP + phosphate + H(+) [RHEA:17453]

Sub-pathway: 5-amino-1-(5-phospho-D-ribosyl)imidazole-4-carboxylate from 5-amino-1-(5-phospho-D-ribosyl)imidazole (carboxylase route)
Step 1 of 1: phosphoribosylaminoimidazole carboxylase (EC 4.1.1.21). Genes: COEREDRAFT_79063 (A0A2G5BJ86)
  5-amino-1-(5-phospho-D-ribosyl)imidazole-4-carboxylate + H(+) = 5-amino-1-(5-phospho-beta-D-ribosyl)imidazole + CO2 [RHEA:10792]

Sub-pathway: 5-amino-1-(5-phospho-D-ribosyl)imidazole-4-carboxamide from 5-amino-1-(5-phospho-D-ribosyl)imidazole-4-carboxylate
Step 2 of 2: adenylosuccinate lyase (EC 4.3.2.2). Genes: COEREDRAFT_83797 (A0A2G5B1S8)
  (2S)-2-[5-amino-1-(5-phospho-beta-D-ribosyl)imidazole-4-carboxamido]succinate = 5-amino-1-(5-phospho-beta-D-ribosyl)imidazole-4-carboxamide + fumarate [RHEA:23920]
  N(6)-(1,2-dicarboxyethyl)-AMP = fumarate + AMP [RHEA:16853]

Sub-pathway: N(1)-(5-phospho-D-ribosyl)glycinamide from 5-phospho-alpha-D-ribose 1-diphosphate
Step 1 of 2: amidophosphoribosyltransferase (EC 2.4.2.14). Genes: COEREDRAFT_69150 (A0A2G5BK41)
  5-phospho-beta-D-ribosylamine + L-glutamate + diphosphate = 5-phospho-alpha-D-ribose 1-diphosphate + L-glutamine + H2O [RHEA:14905]

Not placed at a step:
Other members. Genes: COEREDRAFT_82306 (A0A2G5B8Q2), COEREDRAFT_81469 (A0A2G5BAH7)

Pathway: IMP biosynthesis via de novo pathway (purine metabolism) in Coemansia reversa NRRL 1564.
